Organism: Homo sapiens
Category: Metabolite Pathway / Drug Action

Description:
Carbaryl is an insecticide in addition to a cholinesterase inhibitor it is used as a treatment to remove head lice. It acts on insects and due to its relative dosage compared to a human, the lice having their acetylcholinesterase inhibited leading to muscle spasm and eventually death.

Reactions among these elements:
1. Acetylcholine  => Choline; enzyme: Acetylcholinesterase (ACHE), Choline O-acetyltransferase (CHAT)

Proteins:
Voltage-dependent L-type calcium channel subunit alpha-1C (CACNA1C, Q13936); Acetylcholinesterase (ACHE, P22303); Myosin light chain 3 (MYL3, P08590); Vesicular acetylcholine transporter (SLC18A3, Q16572); High affinity choline transporter 1 (SLC5A7, Q9GZV3); Choline O-acetyltransferase (CHAT, P28329); Calmodulin-1 (CALM1, P0DP23); Kinase; Calmodulin

Genes in the diagram:
MYLK2, CACNB1, PPP1CB

Compounds and other labels in the diagram:
Acetic acid; Acetyl-CoA; Acetylcholine ; Calcium; Choline; Coenzyme A; Magnesium; Manganese; Sodium; Water

References:
PMID 27988452, PMID 9853009, PMID 1339386, PMID 12756141, PMID 1337937, PMID 11239002, PMID 2263619, PMID 8299725, PMID 6385987, PMID 7925473, PMID 12508121, PMID 3417683, PMID 3357795, PMID 2789520, PMID 1321501

Pathway: Carbaryl Action Pathway (SMP0126728)